Organism: Brassica napus

Inferred computationally, by protein orthology, from the curated rice pathway; names of forms and residue numbers follow that pathway's proteins.

Steps, following the curated links (steps without a link are placed after those that make their inputs):

1. 4,4-dimethyl-5alpha-cholesta-8,24-dien-3-beta-ol+NAD(P)H+O2->4alpha-hydroxymethyl-4beta-methyl-5alpha-cholesta-8,24-dien-3beta-ol+NAD(P)++H2O
Equation: 4,4-dimethyl-5alpha-cholesta-8,24-dien-3-beta-ol + NAD(P)H + O2 => 4alpha-hydroxymethyl-4beta-methyl-5alpha-cholesta-8,24-dien-3beta-ol + NAD(P)+ + H2O
Location: cytosol
Where:
  NAD(P)H = any of NADH, NADPH
  NAD(P)+ = any of NAD+, NADP+
Followed by: step 2

2. 4alpha-hydroxymethyl-4beta-methyl-5alpha-cholesta-8,24-dien-3beta-ol+NAD(P)H+O2->4alpha-formyl-4beta-methyl-5alpha-cholesta-8,24-dien-3beta-ol+NAD(P)++H2O
Equation: 4alpha-hydroxymethyl-4beta-methyl-5alpha-cholesta-8,24-dien-3beta-ol + O2 + NAD(P)H => 4alpha-formyl-4beta-methyl-5alpha-cholesta-8,24-dien-3beta-ol + NAD(P)+ + 2 H2O
Location: cytosol
Followed by: step 3

3. 4alpha-formyl-4beta-methyl-5alpha-cholesta-8,24-dien-3beta-ol+NAD(P)H+O2->4alpha-carboxy-4beta-methyl-5alpha-cholesta-8,24-dien-3beta-ol+NAD(P)++H2O
Equation: 4alpha-formyl-4beta-methyl-5alpha-cholesta-8,24-dien-3beta-ol + NAD(P)H + O2 => 4alpha-carboxy-4beta-methyl-5alpha-cholesta-8,24-dien-3beta-ol + NAD(P)+ + H2O
Location: cytosol
Catalysed by: Homologues of fatty acid hydroxylase (LOC_OS11G48020.1), C-4 methylsterol oxidase activity (EC 1.14.18.9)
Where:
  Homologues of fatty acid hydroxylase (LOC_OS11G48020.1) = any of LOC106362242, GSBRNA2T00122884001, GSBRNA2T00122174001, LOC106450049, GSBRNA2T00105227001, GSBRNA2T00145085001, GSBRNA2T00032102001, GSBRNA2T00031685001

4. 4-alpha-methyl zymosterol+NAD(P)H+O2->4alpha-hydroxymethyl-5alpha-cholesta-8,24-dien-3beta-ol+NAD(P)++H2O
Equation: 4-alpha-methyl zymosterol + NAD(P)H + O2 => 4alpha-hydroxymethyl-5alpha-cholesta-8,24-dien-3beta-ol + NAD(P)+ + H2O
Location: cytosol
Followed by: step 5

5. 4alpha-hydroxymethyl-5alpha-cholesta-8,24-dien-3beta-ol+NAD(P)H+O2->4alpha-formyl-5alpha-cholesta-8,24-dien-3beta-ol+NAD(P)++H2O
Equation: 4alpha-hydroxymethyl-5alpha-cholesta-8,24-dien-3beta-ol + NAD(P)H + O2 => 4alpha-formyl-5alpha-cholesta-8,24-dien-3beta-ol + NAD(P)+ + 2 H2O
Location: cytosol
Followed by: step 6

6. 4alpha-formyl-5alpha-cholesta-8,24-dien-3beta-ol+NAD(P)H+O2->4alpha-carboxy-5alpha-cholesta-8,24-dien-3beta-ol+NAD(P)++H2O
Equation: 4alpha-formyl-5alpha-cholesta-8,24-dien-3beta-ol + NAD(P)H + O2 => 4alpha-carboxy-5alpha-cholesta-8,24-dien-3beta-ol + NAD(P)+ + H2O
Location: cytosol

7. Farnesyl-diphosphate farnesyltransferase
Equation: FAPP => PPi + PSQPP
Location: cytosol
Catalysed by: Homologues of squalene synthetase (LOC_OS07G10130.1), obsolete farnesyl-diphosphate farnesyltransferase activity (EC 2.5.1.21)
Where:
  FAPP = 2-trans,6-trans-farnesyl diphosphate(3-)
  PSQPP = presqualene diphosphate
  Homologues of squalene synthetase (LOC_OS07G10130.1) = any of GSBRNA2T00081783001, GSBRNA2T00095649001, GSBRNA2T00081779001, GSBRNA2T00126661001, GSBRNA2T00130850001, GSBRNA2T00121343001, GSBRNA2T00100023001, LOC111212693, GSBRNA2T00121344001, GSBRNA2T00100022001
Followed by: step 8

8. presqualene diphosphate+NAD(P)H->squalene+NAD(P)++diphosphate
Equation: PSQPP + NAD(P)H => SQNE + NAD(P)+ + PPi
Location: cytosol
Catalysed by: Homologues of squalene synthetase (LOC_OS07G10130.1), obsolete farnesyl-diphosphate farnesyltransferase activity (EC 2.5.1.21)
Where:
  SQNE = squalene

9. zymosterol->5alpha-cholesta-7,24-dien-3beta-ol
Equation: ZSOL => 5alpha-cholesta-7,24-dien-3beta-ol
Location: cytosol
Catalysed by: Homologues of 3-beta-hydroxysteroid-Delta-isomerase (LOC_OS01G01369.1), cholestenol delta-isomerase activity (EC 5.3.3.5)
Where:
  ZSOL = zymosterol
  Homologues of 3-beta-hydroxysteroid-Delta-isomerase (LOC_OS01G01369.1) = any of GSBRNA2T00042955001, GSBRNA2T00076632001, GSBRNA2T00079685001, LOC106389651

Members (22): GSBRNA2T00031685001, GSBRNA2T00032102001, GSBRNA2T00042955001, GSBRNA2T00076632001, GSBRNA2T00079685001, GSBRNA2T00081779001, GSBRNA2T00081783001, GSBRNA2T00095649001, GSBRNA2T00100022001, GSBRNA2T00100023001, GSBRNA2T00105227001, GSBRNA2T00121343001, GSBRNA2T00121344001, GSBRNA2T00122174001, GSBRNA2T00122884001, GSBRNA2T00126661001, GSBRNA2T00130850001, GSBRNA2T00145085001, LOC106362242, LOC106389651, LOC106450049, LOC111212693

Name of the pathway: Cholesterol biosynthesis I
Plant Reactome R-BNA-1119559; GO: obsolete cholesterol biosynthetic process via lathosterol (GO:0033490)

Parent pathway: Fatty acid and lipid metabolism